Cell cycle organisation > organellar DNA replication > DNA polymerase (POP)
Eucalyptus grandis, MapMan bin assignment (PLAZA 5.0)

Identifier: 13.5.1
Parent bin: Cell cycle organisation > organellar DNA replication

Genes assigned to this bin (1):
- LOC104448335 (DNA polymerase I A, chloroplastic/mitochondrial)
